MapMan bin: Protein biosynthesis > organelle machinery > plastidial ribosome > large ribosomal subunit proteome > component psRPL23
Species: Lotus japonicus
Database: MapMan bin assignment (PLAZA 5.0)
Identifier: 17.7.2.1.21
Parent bin: Protein biosynthesis > organelle machinery > plastidial ribosome > large ribosomal subunit proteome

Genes assigned to this bin (6):
- Lj4g0015929
- LjContig00318g0005310
- LjContig00318g0024355
- LjContig00319g0005990
- LjContig00319g0017169
- LjContig00489g0018536
